Exchange and demand reactions in unclassified Butyricimonas (metagenomic species pangenome msp_1582)
Subsystem of Gut microbiome atlas model msp_1582, a genome-scale metabolic model of unclassified Butyricimonas (metagenomic species pangenome msp_1582). It holds 130 reactions.

Boundary reactions, boundary, both ways: Cl-; Cu2+; Mg; Ca2+; H2O; H2; Fe2+; fe3; L-Alanine; L-Arginine; L-Asparagine; L-Aspartate; L-Cysteine; L-Glutamate; L-Glutamine; L-Histidine; L-Isoleucine; L-Leucine; L-Lysine; L-Methionine; L-Phenylalanine; L-Threonine; L-Tryptophan; L-Tyrosine; L-Valine; Glycine; L-Proline; Mn2+; Co2+; Folate; H+; Zn2+; L-Serine.

Boundary reactions, boundary, closed by default: Sulfate; O2; H2S; Amylotriose; BIOT; Cytidine; Cytosine; D-Alanine; Deoxyguanosine; Deoxyinosine; Deoxyuridine; D-Serine; Glycerol; GSH; Guanine; Homocysteine; L-Inositol; Ornithine; PPi; XAN; 5'-Deoxyadenosine; BET; Calomide; Carnosine; Cbl; Cys-Gly; Maltohexaose; Methanol; N-Acetyl-D-glucosamine; PM; Putrescine; Sorbitol; Spermidine; Taurine; Thiamin; Oxidized glutathione; Adenine; Nicotinamide; 4-Hydroxybenzoate; D-Glutamate; N-Acetyl-D-mannosamine; Siroheme; Menaquinone 7; 2-Demethylmenaquinone 8; Menaquinone 8; Ubiquinone-8; ABEE; Neu5Ac; Nicotinamide ribonucleotide; 1,2-Diacyl-sn-glycerol dioctadecanoyl; L-Fucose; Amylose; Melitose; H2O2; Sulfite.

Boundary reactions, boundary, leaves the system: NH3; Biomass; Butyrate; D-Lactate; Formate; Propionate; CO2; Acetate; Succinate; (S,S)-2,3-Butanediol; Acetaldehyde; Choline; Acetoacetate; Formaldehyde; Fumarate; indol; Isovaleric acid.

Boundary reactions, boundary, enters the system: Nitrite; Phosphate; D-Glucose; Adenosine; AMP; Deoxyadenosine; Deoxycytidine; D-Ribose; Heme; HYXN; Inosine; LACT; Maltose; Niacin; Pyridoxal; Riboflavin; Sucrose; Uracil; Uridine; PAN; D-Fructose; D-Mannose; beta D-Galactose; Starch; Melibiose.